DUMP biosynthesis in Constantimarinum furrinae

Class: Pyrimidine metabolism. Proteins placed by automatic annotation (unreviewed entries).

Sub-pathway: dUMP from dCTP (dUTP route)
Step 2 of 2: dUTP diphosphatase (EC 3.6.1.23). Genes: dut (ALE3EI_0876, A0A7G8PSY5)
  dUTP + H2O = dUMP + diphosphate + H(+) [RHEA:10248]
